Pathway: Base excision repair - Staphylococcus hominis
KEGG pathway shom03410
Organism: Staphylococcus hominis (Prokaryotes > Bacteria > Bacilli > Staphylococcus)
The steps and any description are KEGG's general ones. This genome's genes are matched to them by orthology.
Class: Genetic Information Processing > Replication and repair

[Genes]
  nth (EGX58_10675): endonuclease III [K10773; EC 3.2.2.-, 4.2.99.18]
  EGX58_03290: uracil-DNA glycosylase [K03648; EC 3.2.2.27]
  mutY (EGX58_08785): A/G-specific adenine glycosylase [K03575; EC 3.2.2.31]
  EGX58_07120: DNA-3-methyladenine glycosylase [K03652; EC 3.2.2.21]
  EGX58_09625: bifunctional DNA-formamidopyrimidine glycosylase/DNA-(apurinic or apyrimidinic site) lyase [K10563; EC 3.2.2.23, 4.2.99.18]
  EGX58_09740: DNA-3-methyladenine glycosylase I [K01246; EC 3.2.2.20]
  EGX58_10215: deoxyribonuclease IV [K01151; EC 3.1.21.2]
  polA (EGX58_09620): DNA polymerase I [K02335; EC 2.7.7.7]
  recJ (EGX58_09850): single-stranded-DNA-specific exonuclease RecJ [K07462; EC 3.1.-.-]
  ligA (EGX58_08610): NAD-dependent DNA ligase LigA [K01972; EC 6.5.1.2]
